Organism: Homo sapiens

Predicted complexes listed under this subunit:
1. CD68, [this subunit] [hu.MAP3]
2. [this subunit], CLEC5A [hu.MAP3]
3. TMBIM6, [this subunit], CLEC5A [hu.MAP]
4. [this subunit], KIAA0319L, ICOS [hu.MAP3]
5. TMBIM6, ATP5MC2, [this subunit], CLEC5A [hu.MAP2]

Subunit: CD276